Organism: Balaenoptera musculus. Proteins placed by automatic annotation (unreviewed entries).

Member: tRNA (guanine(46)-N(7))-methyltransferase (EC 2.1.1.33). Genes: METTL1 (A0A8C0D5D1)
  guanosine(46) in tRNA + S-adenosyl-L-methionine = N(7)-methylguanosine(46) in tRNA + S-adenosyl-L-homocysteine [RHEA:42708]
Other members. Genes: WDR4 (A0A8B8XC55)

Pathway: N(7)-methylguanine-tRNA biosynthesis (trna modification) in Balaenoptera musculus.
